UMP biosynthesis via salvage pathway in Rodentibacter trehalosifermentans

Class: Pyrimidine metabolism. Proteins placed by automatic annotation (unreviewed entries).

Sub-pathway: UMP from uridine
Step 1 of 1: uridine/cytidine kinase (EC 2.7.1.48). Genes: udk (BKK52_03060, A0A1V3IYD9)
  cytidine + ATP = CMP + ADP + H(+) [RHEA:24674]
  uridine + ATP = UMP + ADP + H(+) [RHEA:16825]

Sub-pathway: uracil from uridine (phosphorylase route)
Step 1 of 1: uridine phosphorylase (EC 2.4.2.3); pyrimidine-nucleoside phosphorylase (EC 2.4.2.2). Genes: BKK52_05815 (A0A1V3J0V4)
  uridine + phosphate = alpha-D-ribose 1-phosphate + uracil [RHEA:24388]

Sub-pathway: UMP from uracil
Step 1 of 1: uracil phosphoribosyltransferase (EC 2.4.2.9). Genes: upp (BKK52_04860, A0A1V3J1N8)
  UMP + diphosphate = 5-phospho-alpha-D-ribose 1-diphosphate + uracil [RHEA:13017]
